Organism: Thaumasiovibrio subtropicus C4V358, genome GCF_019703835.1 (Gammaproteobacteria); 11 of 11 orthologous groups of one pathway present.

- MurA, UDP-N-acetylglucosamine enolpyruvyl transferase (COG0766; EC 2.5.1.7): TSUB_RS02115 (WP_087016652.1, 418 aa)
- MurB, UDP-N-acetylmuramate dehydrogenase (COG0812; 1.3.1.98): TSUB_RS15350 (WP_087017476.1, 347 aa)
- MurC, UDP-N-acetylmuramate-alanine ligase (COG0773; EC 6.3.2.8): TSUB_RS01505 (WP_087026642.1, 451 aa), TSUB_RS02255 (WP_087016605.1, 488 aa)
- MurD, UDP-N-acetylmuramoylalanine-D-glutamate ligase (COG0771; EC 6.3.2.9): TSUB_RS02240 (WP_087016609.1, 452 aa)
- MurE, UDP-N-acetylmuramyl tripeptide synthase (COG0769; EC 6.3.2.13): TSUB_RS02225 (WP_087016615.1, 502 aa)
- MurF, UDP-N-acetylmuramyl pentapeptide synthase (COG0770; EC 6.3.2.10): TSUB_RS02230 (WP_087016613.1, 458 aa)
- Rfe, UDP-N-acetylmuramyl pentapeptide phosphotransferase/UDP-N-acetylglucosamine-1-phosphate transferase (COG0472; EC 2.7.8.13): TSUB_RS02235 (WP_087016611.1, 360 aa), TSUB_RS12000 (WP_246616361.1, 368 aa)
- MurG, UDP-N-acetylglucosamine:LPS N-acetylglucosamine transferase (COG0707; EC 2.4.1.227): TSUB_RS02250 (WP_087016607.1, 354 aa)
- MurI, Glutamate racemase (COG0796; EC 5.1.1.3): TSUB_RS15440 (WP_281422914.1, 262 aa)
- DdlA, D-alanine-D-alanine ligase (COG1181; EC 6.3.2.4): TSUB_RS09355 (WP_087024154.1, 389 aa), TSUB_RS20620 (WP_087017101.1, 333 aa)
- Alr, Alanine racemase (COG0787; EC 5.1.1.1): TSUB_RS08740 (WP_087018426.1, 406 aa), TSUB_RS14775 (WP_246616377.1, 367 aa)

Pathway or system: Mureine biosynthesis.
